One subsystem of AGORA2 Bacillus megaterium DSM319, a genome-scale metabolic model of Bacillus megaterium DSM319, version 2.01: 17 reactions and 18 genes.

reaction | equation | compartment | EC | gene rule | PMID
Cytosine Deaminase | cytosine + H2O + H+ -> Ammonium + uracil | cytosol | 3.5.4.1 | g.2568.peg.5157 | -
Pyrimidine-Nucleoside Phosphorylase (Uracil) | phosphate + Uridine <-> alpha-D-Ribose 1-phosphate + uracil | cytosol | 2.4.2.2, 2.4.2.3 | g.2568.peg.1532 or g.2568.peg.151 | -
pyrimidine nucleoside phosphorylase cytosine | cytosine + alpha-D-Ribose 1-phosphate <-> Cytidine + phosphate | cytosol | 2.4.2.2 | g.2568.peg.1532 | -
Cytidine Deaminase | Cytidine + H2O + H+ -> Ammonium + Uridine | cytosol | 3.5.4.5 | (g.2568.peg.3071 or g.2568.peg.1314) or g.2568.peg.1343 | -
dCTP aminohydrolase (dUMP-forming) | dCTP + 2 H2O -> dUMP + Ammonium + Diphosphate | cytosol | - | g.2568.peg.3071 or g.2568.peg.1314 | -
Deoxycytidine Deaminase | Deoxycytidine + H2O + H+ -> Deoxyuridine + Ammonium | cytosol | 3.5.4.5 | (g.2568.peg.1314 or g.2568.peg.3071) or g.2568.peg.1343 | -
NAD dependent dihydoorotic acid dehydrogenase | (S)-dihydroorotate + NAD+ -> H+ + NADH + Orotate | cytosol | - | 592022.4.4235_11.peg or 592022.4.4236_10.peg | -
Dihydropyrimidinase (5, 6-Dihydrouracil) | 5,6-dihydrouracil + H2O -> N-carbamoyl-beta-alaninate + H+ | cytosol | 3.5.2.2 | g.2568.peg.3079 or g.2568.peg.700 | -
B-Ureidopropionase | N-carbamoyl-beta-alaninate + H2O + 2 H+ -> beta-alanine + CO2 + Ammonium | cytosol | 3.5.1.6 | g.2568.peg.1529 or g.2568.peg.1418 | -
DUTP Diphosphatase | dUTP + H2O -> dUMP + H+ + Diphosphate | cytosol | 3.6.1.-, 3.6.1.23, 3.6.1.9 | g.2568.peg.3182 or g.2568.peg.2457 | -
5-Methylcytosine aminohydrolase | 5-Methylcytosine + H2O + H+ -> Ammonium + Thymine | cytosol | 3.5.4.1 | g.2568.peg.5157 | -
5, 6-Dihydrothymine:NAD+ Oxidoreductase | H+ + NADH + Thymine -> 5,6-dihydrothymine + NAD+ | cytosol | 1.3.1.1 | g.2568.peg.3441 or g.2568.peg.2370 | -
Dihydropyrimidinase (Dihydrothymine) | 5,6-dihydrothymine + H2O -> 3-Ureidoisobutyrate + H+ | cytosol | 3.5.2.2 | g.2568.peg.3079 or g.2568.peg.700 | -
Beta-Ureidopropionase (D-3-Amino-Isobutanoate Forming) | 3-Ureidoisobutyrate + H2O + 2 H+ -> D-3-Amino-isobutanoate + CO2 + Ammonium | cytosol | - | g.2568.peg.1529 or g.2568.peg.1418 | -
5, 6-Dihydrouracil:NAD+ Oxidoreductase | 5,6-dihydrouracil + NAD+ -> H+ + NADH + uracil | cytosol | 1.3.1.1 | g.2568.peg.3441 or g.2568.peg.2370 | -
ATP:Deoxycitidine 5-Phosphotransferase | ATP + Deoxycytidine -> ADP + dCMP + H+ | cytosol | 2.7.1.74 | g.2568.peg.32 | -
dCMP deaminase irreversible | dCMP + H2O + H+ -> dUMP + Ammonium | cytosol | - | g.2568.peg.3929 | -

Genes: g.2568.peg.1529, g.2568.peg.1418, g.2568.peg.5157, g.2568.peg.3071, g.2568.peg.1314, g.2568.peg.1343, g.2568.peg.3929, 592022.4.4235_11.peg, 592022.4.4236_10.peg, g.2568.peg.3079, g.2568.peg.700, g.2568.peg.3182, g.2568.peg.2457, g.2568.peg.1532, g.2568.peg.151, g.2568.peg.3441, g.2568.peg.2370, g.2568.peg.32

Subsystem: Pyrimidine catabolism